GDP-alpha-D-mannose biosynthesis in Eufriesea mexicana

Class: Nucleotide-sugar biosynthesis. Proteins placed by automatic annotation (unreviewed entries).

Sub-pathway: alpha-D-mannose 1-phosphate from D-fructose 6-phosphate
Step 1 of 2: mannose-6-phosphate isomerase (EC 5.3.1.8). Genes: WN48_09886 (A0A310SE35)
  D-mannose 6-phosphate = D-fructose 6-phosphate [RHEA:12356]
